Murein Recycling in Bryobacter aggregatus MPL3
Subsystem of EMBL GEMs Bryobacter aggregatus MPL3, a genome-scale metabolic model of Bryobacter aggregatus MPL3. It holds 28 reactions and 14 genes.
The model file names no subsystems; reactions are grouped by the subsystem or pathway that their identifiers have in BiGG, VMH, KEGG or MetaCyc, so a group may be only a fragment of its pathway.

- H2O + Two disacharide linked murein units, pentapeptide crosslinked tetrapeptide (A2pm->D-ala) (middle of chain) → Two linked disacharide pentapeptide and tetrapeptide murein units (uncrosslinked, middle of chain) in the periplasm. Murein D,D-endopeptidase (murein5px4p) (periplasm), encoded by WP_031500691.1.
- H2O + Three disacharide linked murein units (tetrapeptide crosslinked tetrapeptide (A2pm->D-ala) & tetrapeptide corsslinked tetrapeptide (A2pm->D-ala)) (middle of chain) → Three disacharide linked murein units (tetrapeptide crosslinked tetrapeptide (A2pm->D-ala), one uncrosslinked tetrapaptide) (middle of chain) in the periplasm. Murein D,D-endopeptidase (murein4px4px4p) (periplasm), encoded by WP_031500691.1.
- Three disacharide linked murein units (tetrapeptide crosslinked tetrapeptide (A2pm->D-ala), one uncrosslinked tetrapaptide) (middle of chain) → N-Acetyl-D-glucosamine(anhydrous)N-Acetylmuramyl-tetrapeptide + Two disacharide linked murein units, tetrapeptide corsslinked tetrapeptide (A2pm->D-ala) (middle of chain) in the periplasm. Murein lytic transglycosylase (murein4px4p4p) (periplasm), encoded by WP_080507467.1 or WP_080507941.1 or WP_080508129.1.
- N-Acetyl-D-glucosamine(anhydrous)N-Acetylmuramyl-tetrapeptide + H2O → L-alanine-D-glutamate-meso-2,6-diaminoheptanedioate-D-alanine + N-Acetyl-D-glucosamine(anhydrous)N-Acetylmuramic acid in the periplasm. N-Acetyl-D-glucosamine(anhydrous)N-Acetylmuramyl-tetrapeptide amidase (periplasm), encoded by WP_051669454.1.
- N-Acetyl-D-glucosamine(anhydrous)N-Acetylmuramic acid [periplasm] + H+ [periplasm] → N-Acetyl-D-glucosamine(anhydrous)N-Acetylmuramic acid [cytosol] + H+ [cytosol]. GlcNAc-anhMurNAc transport in via proton symport (periplasm), no gene assigned.
- N-Acetyl-D-glucosamine(anhydrous)N-Acetylmuramic acid + H2O → N-Acetyl-D-glucosamine + 1,6-anhydrous-N-Acetylmuramate in the cytosol. N-Acetyl-D-glucosamine(anhydrous)N-Acetylmuramyl beta -1,4-N-acetylglucosaminidase, encoded by WP_035957745.1.
- N-Acetyl-D-glucosamine + ATP → N-Acetyl-D-glucosamine 6-phosphate + ADP + H+ in the cytosol. N-acetylglucosamine kinase (EC 2.7.1.59), no gene assigned.
- 1,6-anhydrous-N-Acetylmuramate + ATP + H2O → N-acetylmuramate 6-phosphate + ADP + H+ in the cytosol. 1,6-anhydrous-N-Acetylmuramate kinase, encoded by WP_051669429.1.
- N-Acetyl-D-glucosamine(anhydrous)N-Acetylmuramyl-tetrapeptide [periplasm] + H+ [periplasm] → N-Acetyl-D-glucosamine(anhydrous)N-Acetylmuramyl-tetrapeptide [cytosol] + H+ [cytosol]. GlcNAc-anhMurNAc tetrapeptide transport in via proton symport (periplasm), no gene assigned.
- N-Acetyl-D-glucosamine(anhydrous)N-Acetylmuramyl-tetrapeptide + H2O → L-alanine-D-glutamate-meso-2,6-diaminoheptanedioate-D-alanine + N-Acetyl-D-glucosamine(anhydrous)N-Acetylmuramic acid in the cytosol. N-Acetyl-D-glucosamine(anhydrous)N-Acetylmuramyl-tetrapeptide amidase, encoded by WP_051669454.1.
- L-alanine-D-glutamate-meso-2,6-diaminoheptanedioate-D-alanine + H2O → L-alanine-D-glutamate-meso-2,6-diaminoheptanedioate + D-Alanine in the cytosol. Tetrapeptide L,D-carboxypeptidase, encoded by WP_031497540.1.
- L-alanine-D-glutamate-meso-2,6-diaminoheptanedioate + ATP + UDP-N-acetylmuramate → ADP + H+ + Phosphate + UDP-N-acetylmuramoyl-L-alanyl-D-gamma-glutamyl-meso-2,6-diaminopimelate in the cytosol. UDP-N-acetylmuramate:L-alanyl-gamma-D-glutamyl-meso-diaminopimelate ligase, no gene assigned.
- N-Acetyl-D-glucosamine(anhydrous)N-Acetylmuramyl-tetrapeptide + H2O → D-Alanine + N-Acetyl-D-glucosamine(anhydrous)N-Acetylmuramyl-tripeptide in the cytosol. N-Acetyl-D-glucosamine(anhydrous)N-Acetylmuramyl-tetrapeptide L,D-carboxypeptidase, encoded by WP_031497540.1.
- N-Acetyl-D-glucosamine(anhydrous)N-Acetylmuramyl-tripeptide + H2O → L-alanine-D-glutamate-meso-2,6-diaminoheptanedioate + N-Acetyl-D-glucosamine(anhydrous)N-Acetylmuramic acid in the cytosol. N-Acetyl-D-glucosamine(anhydrous)N-Acetylmuramyl-tripeptide amidase, encoded by WP_051669454.1.
- N-Acetyl-D-glucosamine(anhydrous)N-Acetylmuramyl-tripeptide + H2O → N-Acetyl-D-glucosamine + 1,6-anhydrous-N-Acetylmuramyl-tripeptide in the cytosol. N-Acetyl-D-glucosamine(anhydrous)N-Acetylmuramyl-tripeptide beta -1,4-N-acetylglucosaminidase, encoded by WP_035957745.1.
- 1,6-anhydrous-N-Acetylmuramyl-tripeptide + H2O → L-alanine-D-glutamate-meso-2,6-diaminoheptanedioate + 1,6-anhydrous-N-Acetylmuramate in the cytosol. Anhydrous-N-Acetylmuramyl-tripeptide amidase, encoded by WP_051669454.1.
- N-Acetyl-D-glucosamine(anhydrous)N-Acetylmuramyl-tetrapeptide + H2O → N-Acetyl-D-glucosamine + 1,6-anhydrous-N-Acetylmuramyl-tetrapeptide in the cytosol. N-Acetyl-D-glucosamine(anhydrous)N-Acetylmuramyl-tetrapeptide beta -1,4-N-acetylglucosaminidase, encoded by WP_035957745.1.
- 1,6-anhydrous-N-Acetylmuramyl-tetrapeptide + H2O → L-alanine-D-glutamate-meso-2,6-diaminoheptanedioate-D-alanine + 1,6-anhydrous-N-Acetylmuramate in the cytosol. Anhydrous-N-Acetylmuramyl-tetrapeptide amidase, encoded by WP_051669454.1.
- 1,6-anhydrous-N-Acetylmuramyl-tetrapeptide + H2O → D-Alanine + 1,6-anhydrous-N-Acetylmuramyl-tripeptide in the cytosol. Anhydrous-N-Acetylmuramyl-tetrapeptide L,D-carboxypeptidase, encoded by WP_031497540.1.
- H2O + Two disacharide linked murein units, tetrapeptide corsslinked tetrapeptide (A2pm->D-ala) (middle of chain) → Two linked disacharide tetrapeptide murein units (uncrosslinked, middle of chain) in the periplasm. Murein D,D-endopeptidase (murein4px4p) (periplasm), encoded by WP_031500691.1.
- Two linked disacharide tetrapeptide murein units (uncrosslinked, middle of chain) → 2 N-Acetyl-D-glucosamine(anhydrous)N-Acetylmuramyl-tetrapeptide in the periplasm. Murein lytic transglycosylase (murein4p4p) (periplasm), encoded by WP_080507467.1 or WP_080507941.1 or WP_080508129.1.
- H2O + Two disacharide linked murein units, tripeptide crosslinked tripeptide (A2pm->A2pm) (middle of chain) → Two linked disacharide tripeptide murein units (uncrosslinked, middle of chain) in the periplasm. Murein L,D-endopeptidase (murein3px3p) (periplasm), encoded by WP_031497066.1 or WP_035957576.1 or WP_051670435.1 or WP_080507903.1 or WP_080507904.1 or WP_080508145.1.
- Two linked disacharide tripeptide murein units (uncrosslinked, middle of chain) → 2 N-Acetyl-D-glucosamine(anhydrous)N-Acetylmuramyl-tripeptide in the periplasm. Murein lytic transglycosylase (murein3p3p) (periplasm), encoded by WP_080507467.1 or WP_080507941.1 or WP_080508129.1.
- N-Acetyl-D-glucosamine(anhydrous)N-Acetylmuramyl-tripeptide + H2O → L-alanine-D-glutamate-meso-2,6-diaminoheptanedioate + N-Acetyl-D-glucosamine(anhydrous)N-Acetylmuramic acid in the periplasm. N-Acetyl-D-glucosamine(anhydrous)N-Acetylmuramyl-tripeptide amidase (periplasm), encoded by WP_051669454.1.
- ATP [cytosol] + H2O [cytosol] + L-alanine-D-glutamate-meso-2,6-diaminoheptanedioate [periplasm] → L-alanine-D-glutamate-meso-2,6-diaminoheptanedioate [cytosol] + ADP [cytosol] + H+ [cytosol] + Phosphate [cytosol]. Tripeptide (LalaDgluMdap) transport via ABC system (periplasm), no gene assigned.
- N-Acetyl-D-glucosamine(anhydrous)N-Acetylmuramyl-tripeptide [periplasm] + H+ [periplasm] → N-Acetyl-D-glucosamine(anhydrous)N-Acetylmuramyl-tripeptide [cytosol] + H+ [cytosol]. GlcNAc-anhMurNAc tripeptide transport in via proton symport (periplasm), no gene assigned.
- H2O + Two disacharide linked murein units, pentapeptide corsslinked tripeptide (A2pm->A2pm) (middle of chain) → Two linked disacharide pentapeptide and tripeptide murein units (uncrosslinked, middle of chain) in the periplasm. Murein L,D-endopeptidase (murein5px3p) (periplasm), encoded by WP_031497066.1 or WP_035957576.1 or WP_051670435.1 or WP_080507903.1 or WP_080507904.1 or WP_080508145.1.
- Two linked disacharide tetrapeptide and tripeptide murein units (uncrosslinked, middle of chain) → N-Acetyl-D-glucosamine(anhydrous)N-Acetylmuramyl-tripeptide + N-Acetyl-D-glucosamine(anhydrous)N-Acetylmuramyl-tetrapeptide in the periplasm. Murein lytic transglycosylase (murein4p3p) (periplasm), encoded by WP_080507467.1 or WP_080507941.1 or WP_080508129.1.